Fatty acid activation in Marinobacter salarius R9SW1
Subsystem of EMBL GEMs Marinobacter salarius R9SW1, a genome-scale metabolic model of Marinobacter salarius R9SW1. It holds 3 reactions and 4 genes.
The model file names no subsystems; reactions are grouped by the subsystem or pathway that their identifiers have in BiGG, VMH, KEGG or MetaCyc, so a group may be only a fragment of its pathway.

- ATP + CoA + Hexadecanoate (n-C16:0) => AMP + Palmitoyl-CoA (n-C16:0CoA) + Diphosphate in the cytosol. Fatty acid  CoA ligase  hexadecanoate (EC 6.2.1.3), encoded by WP_041333167.1 or WP_041334929.1 or MARSALSMR5_RS20045 or WP_041335705.1.
- ATP + CoA + Hexadecenoate (n-C16:1) => AMP + Hexadecenoyl-CoA (n-C16:1CoA) + Diphosphate in the cytosol. Fatty acid  CoA ligase  hexadecenoate, encoded by WP_041334929.1 or MARSALSMR5_RS20045 or WP_041335705.1.
- ATP + CoA + Octadecenoate (n-C18:1) => AMP + Octadecenoyl-CoA (n-C18:1CoA) + Diphosphate in the cytosol. Fatty acid  CoA ligase  octadecenoate, encoded by WP_041334929.1 or MARSALSMR5_RS20045 or WP_041335705.1.

Genes: WP_041333167.1, WP_041334929.1, MARSALSMR5_RS20045, WP_041335705.1